# Solute transport > carrier-mediated transport > APC superfamily > AAAP family > solute transporter (AAAP)

Organism: Sorghum bicolor
Source: MapMan bin assignment (PLAZA 5.0)

Genes assigned to this bin (16):
- LOC110434582 (sodium-coupled neutral amino acid transporter 1-like)
- LOC8065525 (vacuolar amino acid transporter 1)
- LOC8057728 (probable sodium-coupled neutral amino acid transporter 6)
- LOC8058406 (probable sodium-coupled neutral amino acid transporter 6)
- LOC8073048 (vacuolar amino acid transporter 1)
- LOC8074153 (amino acid transporter ANTL2)
- LOC8083429 (amino acid transporter ANTL3)
- LOC110433443 (amino acid transporter ANTL1-like)
- LOC8073431 (vacuolar amino acid transporter 1)
- LOC8071744 (sodium-coupled neutral amino acid transporter 3)
- LOC8067680 (sodium-coupled neutral amino acid transporter 1)
- LOC8082490 (vacuolar amino acid transporter 1)
- LOC8081965 (amino acid transporter ANT1)
- LOC8076392 (probable sodium-coupled neutral amino acid transporter 6)
- LOC8081963 (vacuolar amino acid transporter 1)
- LOC8068119 (vacuolar amino acid transporter 1)

Identifier: 24.2.3.4.7
Parent bin: Solute transport > carrier-mediated transport > APC superfamily > AAAP family
